D-alanine biosynthesis in Massilia litorea

Class: Amino-acid biosynthesis. Proteins placed by automatic annotation (unreviewed entries).

Sub-pathway: D-alanine from L-alanine
Step 1 of 1: alanine racemase (EC 5.1.1.1). Genes: alr (LPB04_20635, A0A7L9U564)
  L-alanine = D-alanine [RHEA:20249]
